Complex: Predicted complex CARD16-CASP1-CASP12-FMN2
Organism: Homo sapiens
Complex Portal accession: CPX-13566

Components:
CASP1 (Caspase-1, UniProt P29466)
CARD16 (Caspase recruitment domain-containing protein 16, UniProt Q5EG05)
CASP12 (Inactive caspase-12, UniProt Q6UXS9)
FMN2 (Formin-2, UniProt Q9NZ56)

hu.MAP: huMAP3_15158.1
Evidence: machine learning method evidence used in automatic assertion (ECO:0008004)